Progesterone Pathway (PW132108)

Organism: Homo sapiens
Category: Physiological

Summary
Progesterone is an endogenous steroid hormone that is commonly produced by the adrenal cortex as well as the gonads, which consist of the ovaries and the testes. Progesterone is also secreted by the ovarian corpus luteum during the first ten weeks of pregnancy, followed by the placenta in the later phase of pregnancy. The conversion of progesterone generation from the corpus luteum to the placenta generally occurs after week ten. The molecule progesterone is a derivative of cholesterol and has numerous functions in the human body, especially within the reproductive system. Molecules of progesterone form from the process of steroidogenesis. Progesterone plays a vital role in the maintenance of the uterus during pregnancy. A progestogen (also called progestagen, gestagen, or gestogen) is a molecule, either natural or synthetic, that shows similar effects as progesterone, binds to the progesterone receptor and acts as an agonist. Progestins are synthetic progestogens. Progesterone utilizes intracellular receptors for their mode of action. Progesterone crosses the membrane of a target cell readily by passive diffusion through the plasma membrane due to its lipophilicity and then binds to and activate progesterone receptors. When unbound, the progesterone receptor exists as a monomer. After binding progesterone, the receptor undergoes a conformational change and becomes a dimer, which increases receptor binding to DNA. Most progestins exert their contraceptive effects by suppressing the secretion of gonadotropin-releasing hormone (GnRH) by the hypothalamus and luteinizing hormone (LH) and follicle-stimulating hormone (FSH) by the pituitary gland. This suppression alters the menstrual cycle to suppress ovulation. This progesterone and receptor complex then transports to the nucleus and binds to DNA, specifically near the promoter regions of genes that contain enhancers, containing hormone response elements. This binding of the complex to the promoter can either enhance or repress transcription, which ultimately alters the production of proteins.

Proteins
Lutropin subunit beta (LHB, P01229); KiSS-1 receptor (KISS1R, Q969F8); Gonadotropin-releasing hormone receptor (GNRHR, P30968); Early growth response protein 1 (EGR1, P18146); Cyclic AMP-dependent transcription factor ATF-3 (ATF3, P18847); Splicing factor 1 (SF1, Q15637); Follitropin subunit beta (FSHB, P01225); Glycoprotein hormones alpha chain (CGA, P01215); Catenin beta-1 (CTNNB1, P35222); Proto-oncogene c-Fos (FOS, P01100); Transcription factor AP-1 (JUN, P05412); Lutropin-choriogonadotropic hormone receptor (LHCGR, P22888); Follicle-stimulating hormone receptor (FSHR, P23945); Guanine nucleotide-binding protein G(s) subunit alpha isoforms short (GNAS, P63092); Guanine nucleotide-binding protein G(I)/G(S)/G(O) subunit gamma-12 (GNG12, Q9UBI6); Guanine nucleotide-binding protein G(i) subunit alpha-1 (GNAI1, P63096); Guanine nucleotide-binding protein G(I)/G(S)/G(T) subunit beta-1 (GNB1, P62873); Adenylate cyclase type 1 (ADCY1, Q08828); cAMP-dependent protein kinase catalytic subunit alpha (PRKACA, P17612); cAMP-dependent protein kinase catalytic subunit gamma (PRKACG, P22612); cAMP-dependent protein kinase catalytic subunit beta (PRKACB, P22694); Steroidogenic acute regulatory protein, mitochondrial (STAR, P49675); Membrane-associated progesterone receptor component 1 (PGRMC1, O00264); Transcription factor Sp1 (SP1, P08047); Testosterone 17-beta-dehydrogenase 3 (HSD17B3, P37058); Estradiol 17-beta-dehydrogenase 1 (HSD17B1, P14061); Cytochrome P450 1B1 (CYP1B1, Q16678); Cytochrome P450 1A1 (CYP1A1, P04798); Steroid 17-alpha-hydroxylase/17,20 lyase (CYP17A1, P05093); ATP-sensitive inward rectifier potassium channel 12 (KCNJ12, Q14500); Phospholipase B

Genes in the diagram
GNRH1, KISS1, PLB1

Compounds and other labels in the diagram
1,2-Diacyl-sn-glycerol (dioctadecanoyl, n-C18:0); 17-Hydroxyprogesterone; 17a-Hydroxypregnenolone; 2-Hydroxyestradiol; 4-Hydroxyestradiol; 5-Androstenediol; Adenosine triphosphate; Androstenedione; Calcium; Cholesterol; Dehydroepiandrosterone; Estrogen; Estrone; Glycoprotein; Inhibition; Inositol 1,4,5-trisphosphate; Magnesium; PIP2(16:0/16:2(9Z,12Z)); Potassium; Pregnenolone; Progesterone; Pyrophosphate; Testosterone; Water

Reactions among these elements
1. 17-Hydroxyprogesterone => Androstenedione; catalysed by Steroid 17-alpha-hydroxylase/17,20 lyase (CYP17A1)
2. 17a-Hydroxypregnenolone => Dehydroepiandrosterone; catalysed by Steroid 17-alpha-hydroxylase/17,20 lyase (CYP17A1)
3. Adenosine triphosphate => cAMP + Pyrophosphate; catalysed by Guanine nucleotide-binding protein alpha (GNAS), Adenylate cyclase bound to G(s) subunit alpha (ADCY2, GNAS), Adenylate cyclase type 1 (ADCY1), Adenylyl cyclase complex (ADCY1, ADCY2, ADCY3, ADCY5, ADCY6, ADCY7, ADCY8, ADCY9, ADCY4)
4. Adenosine triphosphate => cAMP; catalysed by Guanine nucleotide-binding protein alpha (GNAS)
5. Adenosine triphosphate => cAMP + 2 Phosphate; catalysed by Adenylate cyclase type 1 (ADCY1)

References
PMID 32644386, PMID 33085358